Phytohormone action > cytokinin > biosynthesis > adenylate isopentenyltransferase
Quercus lobata, MapMan bin assignment (PLAZA 5.0)

Identifier: 11.4.1.1
Parent bin: Phytohormone action > cytokinin > biosynthesis

Genes assigned to this bin (4):
- IPT3 (isopentenyltransferase 3)
- LOC115955987 (adenylate isopentenyltransferase-like)
- LOC115970401 (adenylate isopentenyltransferase 3, chloroplastic-like)
- LOC115994176 (adenylate isopentenyltransferase 5, chloroplastic-like)
